# Pyrimidine metabolism - Stenotrophomonas maltophilia K279a
KEGG pathway sml00240
Organism: Stenotrophomonas maltophilia K279a (Prokaryotes > Bacteria > other Gammaproteobacteria > Stenotrophomonas)
The steps and any description are KEGG's general ones. This genome's genes are matched to them by orthology.
Class: Metabolism > Nucleotide metabolism

[Pyrimidine deoxyribonucleotide biosynthesis, UDP => dTTP (module M00938, complete in this genome)]
1) UDP => dUDP. dUDP + Thioredoxin disulfide + H2O <=> Thioredoxin + UDP (R02018, EC 1.17.4.1). Catalysed by ribonucleoside-diphosphate reductase alpha chain: nrdE (Smlt2842), RRM1 (Smlt0247); ribonucleoside-diphosphate reductase beta chain: nrdF (Smlt2841), Smlt0248.
2) dUDP <=> dUTP. ATP + dUDP <=> ADP + dUTP (R02331, EC 2.7.4.6). Catalysed by nucleoside-diphosphate kinase: ndk (Smlt2054).
3) dUTP => dUMP. dUTP + H2O <=> dUMP + Diphosphate (R02100, EC 3.6.1.23). Catalysed by dUTP diphosphatase: dut (Smlt0402).
4) dUMP => dTMP. dUMP + 5,10-Methylenetetrahydrofolate <=> Dihydrofolate + dTMP (R02101, EC 2.1.1.45). Catalysed by thymidylate synthase: thyA (Smlt0813).
5) dTMP => dTDP. ATP + dTMP <=> ADP + dTDP (R02094, EC 2.7.4.9). Catalysed by dTMP kinase: Smlt1035.
6) dTDP <=> dTTP. ATP + dTDP <=> ADP + dTTP (R02093, EC 2.7.4.6). Catalysed by nucleoside-diphosphate kinase: ndk.

[Pyrimidine ribonucleotide biosynthesis, UMP => UDP/UTP,CDP/CTP (module M00052, complete in this genome)]
1) UMP <=> UDP. ATP + UMP <=> ADP + UDP (R00158, EC 2.7.4.22). Catalysed by uridylate kinase: pyrH (Smlt1504).
2) UDP <=> UTP. ATP + UDP <=> ADP + UTP (R00156, EC 2.7.4.6). Catalysed by nucleoside-diphosphate kinase: ndk.
3) UTP => CTP. ATP + UTP + Ammonia <=> ADP + Orthophosphate + CTP (R00571, EC 6.3.4.2). Catalysed by CTP synthase: pyrG (Smlt1711). Alternatively: ATP + UTP + L-Glutamine + H2O <=> ADP + Orthophosphate + CTP + L-Glutamate (R00573, EC 6.3.4.2). Catalysed by CTP synthase: pyrG.
4) CTP <=> CDP. ATP + CDP <=> ADP + CTP (R00570, EC 2.7.4.6). Catalysed by nucleoside-diphosphate kinase: ndk.

[Deoxyribonucleotide biosynthesis, ADP/GDP/CDP/UDP => dATP/dGTP/dCTP/dUTP (module M00053, complete in this genome)]
1) ADP => dADP. dADP + Thioredoxin disulfide + H2O <=> Thioredoxin + ADP (R02017, EC 1.17.4.1). Catalysed by ribonucleoside-diphosphate reductase alpha chain: nrdE, RRM1; ribonucleoside-diphosphate reductase beta chain: nrdF, Smlt0248.
2) dADP => dATP. ATP + dADP <=> ADP + dATP (R01137, EC 2.7.4.6). Catalysed by nucleoside-diphosphate kinase: ndk.
3) New starting compound: GDP => dGDP. dGDP + Thioredoxin disulfide + H2O <=> GDP + Thioredoxin (R02019, EC 1.17.4.1). Catalysed by ribonucleoside-diphosphate reductase alpha chain: nrdE, RRM1; ribonucleoside-diphosphate reductase beta chain: nrdF, Smlt0248.
4) dGDP => dGTP. ATP + dGDP <=> ADP + dGTP (R01857, EC 2.7.4.6). Catalysed by nucleoside-diphosphate kinase: ndk.
5) New starting compound: CDP => dCDP. dCDP + Thioredoxin disulfide + H2O <=> Thioredoxin + CDP (R02024, EC 1.17.4.1). Catalysed by ribonucleoside-diphosphate reductase alpha chain: nrdE, RRM1; ribonucleoside-diphosphate reductase beta chain: nrdF, Smlt0248.
6) dCDP <=> dCTP. ATP + dCDP <=> ADP + dCTP (R02326, EC 2.7.4.6). Catalysed by nucleoside-diphosphate kinase: ndk.
7) New starting compound: UDP => dUDP. Reaction R02018 (nrdE, RRM1, nrdF, Smlt0248), as in step 1 of module M00938.
8) dUDP <=> dUTP. Reaction R02331 (ndk), as in step 2 of module M00938.

[De novo pyrimidine biosynthesis, glutamine (+ PRPP) => UMP (module M00051, partly present)]
1) L-Glutamine => Carbamoyl phosphate. 2 ATP + L-Glutamine + HCO3- + H2O <=> 2 ADP + Orthophosphate + L-Glutamate + Carbamoyl phosphate (R00575, EC 6.3.5.5). Catalysed by carbamoyl-phosphate synthase large subunit: carB (Smlt2219); carbamoyl-phosphate synthase small subunit: carA (Smlt2218).
2) Carbamoyl phosphate => N-Carbamoyl-L-aspartate. Carbamoyl phosphate + L-Aspartate <=> Orthophosphate + N-Carbamoyl-L-aspartate (R01397, EC 2.1.3.2). Catalysed by aspartate carbamoyltransferase catalytic subunit: pyrB (Smlt1100).
3) N-Carbamoyl-L-aspartate <=> (S)-Dihydroorotate. (S)-Dihydroorotate + H2O <=> N-Carbamoyl-L-aspartate (R01993, EC 3.5.2.3). Catalysed by dihydroorotase: Smlt3310.
4) (S)-Dihydroorotate <=> Orotate. (S)-Dihydroorotate + Quinone <=> Orotate + Hydroquinone (R01868, EC 1.3.5.2). Catalysed by dihydroorotate dehydrogenase: pyrD (Smlt2128).
5) Orotate + 5-Phospho-alpha-D-ribose 1-diphosphate <=> Orotidine 5'-phosphate. Orotidine 5'-phosphate + Diphosphate <=> Orotate + 5-Phospho-alpha-D-ribose 1-diphosphate (R01870, EC 2.4.2.10). Catalysed by orotate phosphoribosyltransferase: pyrE (Smlt0411).
6) Orotidine 5'-phosphate => UMP. Orotidine 5'-phosphate <=> UMP + CO2 (R00965, EC 4.1.1.23). Catalysed by orotidine-5'-phosphate decarboxylase: pyrF (Smlt0099).

[Further reactions]
  3-Oxopropanoate => 3-Hydroxypropanoate. 3-Hydroxypropanoate + NADP+ <=> 3-Oxopropanoate + NADPH + H+ (R09289, EC 1.1.1.-). Catalysed by 3-hydroxypropanoate dehydrogenase: Smlt0482.
  Uracil => UMP. UMP + Diphosphate <=> Uracil + 5-Phospho-alpha-D-ribose 1-diphosphate (R00966, EC 2.4.2.9). Catalysed by uracil phosphoribosyltransferase: upp (Smlt1819).
  UMP => Uridine. UMP + H2O <=> Uridine + Orthophosphate (R00963, EC 3.1.3.5). Catalysed by 5'-nucleotidase: Smlt3165; 5'/3'-nucleotidase: surE (Smlt1721).
  UMP => Uracil. UMP + H2O <=> Uracil + D-Ribose 5-phosphate (R12955, EC 3.2.2.10). Catalysed by pyrimidine/purine-5'-nucleotide nucleosidase: Smlt1620.
  dUMP => dUDP. ATP + dUMP <=> ADP + dUDP (R02098, EC 2.7.4.9). Catalysed by dTMP kinase: Smlt1035.
  dUMP => Deoxyuridine. dUMP + H2O <=> Deoxyuridine + Orthophosphate (R02102, EC 3.1.3.5). Catalysed by 5'-nucleotidase: Smlt3165; 5'/3'-nucleotidase: surE.
  Deoxyuridine => dUMP. ATP + Deoxyuridine <=> ADP + dUMP (R02099, EC 2.7.1.21). Catalysed by thymidine kinase: tdk (Smlt0092).
  dTMP => Thymidine. dTMP + H2O <=> Thymidine + Orthophosphate (R01569, EC 3.1.3.5). Catalysed by 5'-nucleotidase: Smlt3165; 5'/3'-nucleotidase: surE.
  Thymidine => dTMP. ATP + Thymidine <=> ADP + dTMP (R01567, EC 2.7.1.21). Catalysed by thymidine kinase: tdk.
  dTMP => Thymine. dTMP + H2O <=> Thymine + 2-Deoxy-D-ribose 1-phosphate (R12956, EC 3.2.2.10). Catalysed by pyrimidine/purine-5'-nucleotide nucleosidase: Smlt1620.
  dTTP => dTMP. dTTP + H2O <=> dTMP + Diphosphate (R11323, EC 3.6.1.9, 3.6.1.-). Catalysed by nucleoside triphosphate diphosphatase: Smlt3663; nucleoside triphosphate pyrophosphatase: Smlt3474.
  UTP => UMP. UTP + H2O <=> UMP + Diphosphate (R00662, EC 3.6.1.9, 3.6.1.-). Catalysed by nucleoside triphosphate diphosphatase: Smlt3663; nucleoside triphosphate pyrophosphatase: Smlt3474; UTP pyrophosphatase: Smlt3519.
  CTP => CMP. CTP + H2O <=> CMP + Diphosphate (R00515, EC 3.6.1.9, 3.6.1.-). Catalysed by nucleoside triphosphate diphosphatase: Smlt3663; nucleoside triphosphate pyrophosphatase: Smlt3474.
  CMP => Cytosine. CMP + H2O <=> Cytosine + D-Ribose 5-phosphate (R00510, EC 3.2.2.10). Catalysed by pyrimidine/purine-5'-nucleotide nucleosidase: Smlt1620.
  Cytosine => Uracil. Cytosine + H2O <=> Uracil + Ammonia (R00974, EC 3.5.4.1). Catalysed by cytosine/creatinine deaminase: Smlt4066.
  CMP => Cytidine. CMP + H2O <=> Cytidine + Orthophosphate (R00511, EC 3.1.3.5). Catalysed by 5'-nucleotidase: Smlt3165; 5'/3'-nucleotidase: surE.
  CMP <=> CDP. ATP + CMP <=> ADP + CDP (R00512, EC 2.7.4.25). Catalysed by CMP/dCMP kinase: cmk (Smlt2042).
  dCMP => Deoxycytidine. dCMP + H2O <=> Deoxycytidine + Orthophosphate (R01664, EC 3.1.3.5). Catalysed by 5'-nucleotidase: Smlt3165; 5'/3'-nucleotidase: surE.
  dCMP <=> dCDP. ATP + dCMP <=> ADP + dCDP (R01665, EC 2.7.4.25). Catalysed by CMP/dCMP kinase: cmk.
  2'-Deoxy-5-hydroxymethylcytidine-5'-diphosphate => 2'-Deoxy-5-hydroxymethylcytidine-5'-triphosphate. 2'-Deoxy-5-hydroxymethylcytidine-5'-diphosphate + ATP <=> 2'-Deoxy-5-hydroxymethylcytidine-5'-triphosphate + ADP (R00139, EC 2.7.4.6). Catalysed by nucleoside-diphosphate kinase: ndk.
  dCTP => dUTP. dCTP + H2O <=> dUTP + Ammonia (R02325, EC 3.5.4.13). Catalysed by dCTP deaminase: dcd (Smlt3442).
  5-Methylcytosine => Thymine. 5-Methylcytosine + H2O <=> Thymine + Ammonia (R01411, EC 3.5.4.1). Catalysed by cytosine/creatinine deaminase: Smlt4066.
  3'-UMP => Uridine. 3'-UMP + H2O <=> Uridine + Orthophosphate (R01877, EC 3.1.3.6). Catalysed by 5'/3'-nucleotidase: surE.
  3'-CMP => Cytidine. 3'-CMP + H2O <=> Cytidine + Orthophosphate (R02370, EC 3.1.3.6). Catalysed by 5'/3'-nucleotidase: surE.

[Compounds on the reference map, across all species]
UDP; DNA; RNA; CMP; CTP; L-Glutamine; UTP; Urea; beta-Alanine; UMP; Uracil; CDP; 5-Phospho-alpha-D-ribose 1-diphosphate; Carbamoyl phosphate; Thymine; Thymidine; 3-Oxopropanoate; dCMP; Orotate; Uridine; (S)-Dihydroorotate; dTDP; dTMP; dUMP; Cytosine; Malonate; 5,6-Dihydrouracil; N-Carbamoyl-L-aspartate; dCTP; dTTP; dUTP; Cytidine; Deoxyuridine; 2-Deoxy-D-ribose 1-phosphate; dCDP; Barbiturate; Deoxycytidine; 3',5'-Cyclic CMP; 3-Hydroxypropanoate; Orotidine 5'-phosphate; Pseudouridine 5'-phosphate; (R)-3-Amino-2-methylpropanoate; dUDP; 3'-UMP; Carbamate; Pseudouridine; Methylmalonate; 2',3'-Cyclic CMP; 2',3'-Cyclic UMP; 5-Methylcytosine; 3-Ureidopropionate; 5-Hydroxymethyldeoxycytidylate; 5-Methylbarbiturate; 3'-CMP; P1,P4-Bis(5'-uridyl) tetraphosphate; 2'-Deoxy-5-hydroxymethylcytidine-5'-diphosphate; 2'-Deoxy-5-hydroxymethylcytidine-5'-triphosphate; 3-Oxo-3-ureidopropanoate; (Z)-3-Ureidoacrylate peracid; (Z)-3-Peroxyaminoacrylate; Aminoacrylate; Ureidoacrylate; 3-Oxo-3-ureidoisobutyrate; (R)-5,6-Dihydrothymine; (R)-3-Ureidoisobutyrate; 3',5'-Cyclic UMP

[Modules complete in this genome]
  Pyrimidine ribonucleotide biosynthesis, UMP => UDP/UTP,CDP/CTP (M00052)
  Deoxyribonucleotide biosynthesis, ADP/GDP/CDP/UDP => dATP/dGTP/dCTP/dUTP (M00053)
  Pyrimidine deoxyribonucleotide biosynthesis, UDP => dTTP (M00938)

[Related pathways]
  Pentose phosphate pathway; Arginine biosynthesis; Alanine, aspartate and glutamate metabolism; Valine, leucine and isoleucine degradation; beta-Alanine metabolism
